Riboflavin biosynthesis in Sphaerisporangium siamense

Class: Cofactor biosynthesis. Proteins placed by automatic annotation (unreviewed entries).

Sub-pathway: 2-hydroxy-3-oxobutyl phosphate from D-ribulose 5-phosphate
Step 1 of 1: 3,4-dihydroxy-2-butanone-4-phosphate synthase (EC 4.1.99.12); GTP cyclohydrolase II (EC 3.5.4.25). Genes: ribBA (BJ982_006366, A0A7W7DDK1)
  D-ribulose 5-phosphate = (2S)-2-hydroxy-3-oxobutyl phosphate + formate + H(+) [RHEA:18457]
  GTP + 4 H2O = 2,5-diamino-6-hydroxy-4-(5-phosphoribosylamino)-pyrimidine + formate + 2 phosphate + 3 H(+) [RHEA:23704]

Sub-pathway: riboflavin from 2-hydroxy-3-oxobutyl phosphate and 5-amino-6-(D-ribitylamino)uracil
Step 1 of 2: 6,7-dimethyl-8-ribityllumazine synthase (EC 2.5.1.78). Genes: ribH (BJ982_006365, A0A7W7DDW8)
  (2S)-2-hydroxy-3-oxobutyl phosphate + 5-amino-6-(D-ribitylamino)uracil = 6,7-dimethyl-8-(1-D-ribityl)lumazine + phosphate + 2 H2O + H(+) [RHEA:26152]
